Organism: Beta vulgaris
Source: PlantRegMap (part 1 of 2)
Method: promoter scan with the factor's binding motif, no further support

Genes with the motif in their promoter (2090):
Bv1_000050_ctkw Bv1_000051z2 Bv1_000300_xgug Bv1_000710_gzum Bv1_000790_ykfy Bv1_000940_rdqx Bv1_001130_owtt Bv1_001240_xrne Bv1_001270_xkhk Bv1_001390_xwqc Bv1_001430_nmiw Bv1_001460_srtz Bv1_001510_answ Bv1_001540_xzdn Bv1_001610_mupk Bv1_001760_owzx Bv1_001780_yemc Bv1_002020_guiy Bv1_002090_gcco Bv1_002140_ygud Bv1_002150_cika Bv1_002420_qgwp Bv1_002510_zftr Bv1_002770_ezsd Bv1_002890_zepi
Bv1_003140_sdgn Bv1_003410_npad Bv1_003430_dnft Bv1_003560_srxo Bv1_003620_emnh Bv1_003770_dufx Bv1_003850_jyhg Bv1_003920_jhum Bv1_003990_oekn Bv1_004340_twtp Bv1_004430_ogpg Bv1_004830_jtmy Bv1_004930_wapg Bv1_004960_isam Bv1_005180_ysgz Bv1_005260_ggmn Bv1_005340_igmi Bv1_005600_asku Bv1_005670_mrif Bv1_005940_npqc Bv1_006000_fsif Bv1_006030_nekk Bv1_006110_uece Bv1_006290_wfni Bv1_006330_dnji
Bv1_006340_dzyd Bv1_006740_agqt Bv1_006950_kwaq Bv1_006960_zwgs Bv1_006970_pjms Bv1_007031z18 Bv1_007140_tqgy Bv1_007471z21 Bv1_007471z23 Bv1_007471z24 Bv1_007480_zqgd Bv1_007670_mzhe Bv1_007690_idqy Bv1_007700_zcga Bv1_008200_sgzq Bv1_008360_nyzx Bv1_008410_ciik Bv1_008580_xfzg Bv1_008600_pnap Bv1_008620_mukt Bv1_008670_jmpr Bv1_008760_yfwk Bv1_009000_oyaw Bv1_009100_exqa Bv1_009390_drmw
Bv1_009670_zaje Bv1_009840_mspu Bv1_009980_fpdy Bv1_010000_warc Bv1_010200_snop Bv1_010280_jguh Bv1_010320_xwgp Bv1_010480_ygch Bv1_010760_ucze Bv1_010960_zfms Bv1_010990_fsse Bv1_011201z73 Bv1_011280_pxii Bv1_011410_sita Bv1_011490_enaf Bv1_011600_gazr Bv1_011640_nuic Bv1_011660_ooff Bv1_012000_nozq Bv1_012131z102 Bv1_012180_ukxf Bv1_012190_rzko Bv1_012240_pixh Bv1_012600_emks Bv1_012690_kowe
Bv1_012721z122 Bv1_012770_fkkt Bv1_012850_jwke Bv1_012880_gzfq Bv1_012920_jdxy Bv1_012930_kpni Bv1_013180_mzkc Bv1_013571z169 Bv1_013630_pcat Bv1_013870_dsga Bv1_013881z184 Bv1_013980_fgzg Bv1_014351z209 Bv1_014480_kwch Bv1_014820_xsjz Bv1_014880_uxiz Bv1_015010_jfmx Bv1_015030_rkzu Bv1_015060_myud Bv1_015150_ihwg Bv1_015160_mddw Bv1_015281z225 Bv1_015500_tupj Bv1_015990_uqjw Bv1_016030_ijzu
Bv1_016220_esny Bv1_016540_ihff Bv1_016560_fzed Bv1_016680_ryfa Bv1_016700_orqr Bv1_016900_oepg Bv1_016920_ytts Bv1_017070_wgct Bv1_017100_ksmd Bv1_017130_znzt Bv1_017220_csoh Bv1_017380_cfcu Bv1_017620_fumq Bv1_017670_fezi Bv1_017710_ztyx Bv1_017750_aezd Bv1_018011z243 Bv1_018120_cdad Bv1_018170_mkfc Bv1_018190_xqhm Bv1_018220_rjut Bv1_018230_pfcy Bv1_018270_qrat Bv1_018310_xqgh Bv1_018561z244
Bv1_018660_ttik Bv1_018860_rogk Bv1_018950_skch Bv1_018980_znfo Bv1_019000_powr Bv1_019010_rtss Bv1_019170_jxpf Bv1_019190_icyq Bv1_019210_hamc Bv1_019310_inyc Bv1_019330_aagp Bv1_019410_speq Bv1_019510_kmcw Bv1_019590_agzp Bv1_019820_xgpx Bv1_020110_dmoz Bv1_020140_qjyj Bv1_020230_ssoy Bv1_020271z251 Bv1_020290_jpet Bv1_020340_qiif Bv1_020620_gite Bv1_020670_dtxi Bv1_020760_rrhq Bv1_020790_fasd
Bv1_020820_hfrm Bv1_021200_scux Bv1_021231z273 Bv1_021271z274 Bv1_021381z279 Bv1_021381z281 Bv1_021450_pxzj Bv1_021720_toqj Bv1_021860_kqdf Bv1_022080_khyx Bv1_022170_nqfi Bv1_022190_dxhq Bv1_022430_pswc Bv1_022470_xcou Bv1_022611z307 Bv1_022690_ctax Bv1_022691z313 Bv1_022800_nczx Bv1_022890_iikq Bv1_022990_qesx Bv1_023070_kdsj Bv1_023170_uzhz Bv1_023180_cadj Bv1_023190_uuar Bv1_023240_rqsy
Bv1_023241z324 Bv1_023280_kngz Bv2_023450_ijoy Bv2_023640_yzom Bv2_023720_ezys Bv2_023780_zeoj Bv2_024280_wnha Bv2_024610_uixa Bv2_024680_honi Bv2_024810_fijm Bv2_024930_fdff Bv2_024960_gfof Bv2_025020_nret Bv2_025270_morf Bv2_025520_scpc Bv2_025570_aetz Bv2_025580_frpi Bv2_025640_czjk Bv2_025680_cagi Bv2_025700_exow Bv2_025740_uusf Bv2_025990_gnmo Bv2_026090_ysyf Bv2_026100_xksc Bv2_026980_ffuq
Bv2_027090_cjxh Bv2_027190_nsgm Bv2_027230_ayfk Bv2_027320_huue Bv2_027340_gixg Bv2_027531z335 Bv2_027570_tsdo Bv2_027780_rcgr Bv2_028081z337 Bv2_028130_opte Bv2_028260_nxuk Bv2_028450_ijnn Bv2_028500_mwds Bv2_028780_pgki Bv2_029050_nswe Bv2_029160_atwr Bv2_029570_ksxo Bv2_029580_kixe Bv2_029630_jppj Bv2_029670_gtkk Bv2_029881z343 Bv2_030160_xhzq Bv2_030230_aisi Bv2_030300_oodp Bv2_030440_cnya
Bv2_030780_kcxa Bv2_030800_gdws Bv2_030820_uzuf Bv2_030850_kehh Bv2_030910_gkrn Bv2_030970_mpjm Bv2_031130_cghd Bv2_031200_qerp Bv2_031610_emnw Bv2_031621z355 Bv2_031690_fesc Bv2_031780_hasc Bv2_031910_drgy Bv2_031990_caat Bv2_032060_rrem Bv2_032091z360 Bv2_032170_zgdt Bv2_032260_xhic Bv2_032280_yzxp Bv2_033080_fiyf Bv2_033350_cyas Bv2_033360_manu Bv2_033590_mnsp Bv2_033640_dted Bv2_033690_oxgh
Bv2_033910_amtk Bv2_033920_ymqp Bv2_033930_crho Bv2_033960_znrf Bv2_034160_okjj Bv2_034280_xkek Bv2_034620_cdff Bv2_034690_iser Bv2_034881z378 Bv2_035040_dhea Bv2_035080_cuzk Bv2_035240_puqs Bv2_035260_jcuq Bv2_035430_smuk Bv2_035530_xpxj Bv2_035690_efqh Bv2_035740_uxee Bv2_035810_fdtk Bv2_035860_wrdm Bv2_035870_qfwi Bv2_035980_ewkf Bv2_036000_waxk Bv2_036210_gkhw Bv2_036410_zafe Bv2_036480_ycrz
Bv2_036541z401 Bv2_036600_yewe Bv2_036720_qqpj Bv2_036751z408 Bv2_036760_itnn Bv2_036820_jhha Bv2_036951z421 Bv2_037050_yhwm Bv2_037070_iuww Bv2_037391z433 Bv2_037470_ridj Bv2_037491z443 Bv2_037511z445 Bv2_037770_ueke Bv2_037891z460 Bv2_037911z461 Bv2_037980_csxr Bv2_038170_irhh Bv2_038180_waad Bv2_038181z473 Bv2_038240_kdso Bv2_038310_eamm Bv2_038551z492 Bv2_038680_tuzz Bv2_038700_tnki
Bv2_039100_tqks Bv2_039110_mrmn Bv2_039200_zyfq Bv2_039240_gcgs Bv2_039290_ypdr Bv2_039430_iwtn Bv2_039531z523 Bv2_039560_rofc Bv2_039590_osmp Bv2_039610_jywm Bv2_039700_hzsd Bv2_039780_mqmw Bv2_039810_mejm Bv2_039811z538 Bv2_039850_uuqe Bv2_039891z543 Bv2_040030_yrwh Bv2_040210_pest Bv2_040350_noss Bv2_040560_zkos Bv2_040790_mrto Bv2_040800_mjyu Bv2_040940_mjaj Bv2_041090_mzen Bv2_041250_wois
Bv2_041260_jirc Bv2_041420_uzpa Bv2_041780_njgz Bv2_042080_jedk Bv2_042170_gicy Bv2_042180_yfwq Bv2_042280_shaw Bv2_042390_fhgn Bv2_042450_ykre Bv2_042590_mszi Bv2_042610_cemu Bv2_042650_onci Bv2_042660_cofq Bv2_042740_ycfq Bv2_042750_xhgx Bv2_042830_qwdm Bv2_042940_ftgg Bv2_043050_jnyk Bv2_043630_iwjf Bv2_043640_dftx Bv2_043811z591 Bv2_043920_mudz Bv2_044480_afgi Bv2_044610_uypz Bv2_044710_ixdx
Bv2_044720_cgkg Bv2_044780_rzxx Bv2_044900_jizk Bv2_044930_mcyf Bv2_045060_nsig Bv2_045270_gssm Bv2_045530_egci Bv2_045560_qnua Bv2_045570_squr Bv2_045690_ecef Bv2_045810_dazw Bv2_045870_zrjz Bv2_046110_zzhu Bv2_046170_pajf Bv2_046271z626 Bv2_046400_ffkq Bv2_046481z635 Bv2_046571z637 Bv2_046640_jjdd Bv2_046711z639 Bv2_047031z655 Bv2_047031z656 Bv2_047120_gpmr Bv2_047431z666 Bv2_047510_icgt
Bv2_047571z668 Bv2_047660_oetn Bv2_047810_smmy Bv3_048050_woko Bv3_048330_ouio Bv3_048530_akyq Bv3_048690_zurc Bv3_048770_rggn Bv3_048870_jxsz Bv3_048890_kccx Bv3_049360_umac Bv3_049440_necq Bv3_049450_nsog Bv3_049770_iiws Bv3_049860_psyj Bv3_050160_neua Bv3_050220_jecr Bv3_050290_cugi Bv3_050620_tmgo Bv3_050950_psgw Bv3_051010_swoz Bv3_051090_royt Bv3_051170_zqfa Bv3_051210_euiy Bv3_051280_uzti
Bv3_051300_dgug Bv3_051400_njfj Bv3_051440_zeid Bv3_051750_qzuz Bv3_051840_utwx Bv3_052250_odok Bv3_052430_crtq Bv3_052470_rpax Bv3_052570_chkw Bv3_052610_iqcn Bv3_052660_djiu Bv3_052800_kpgn Bv3_052880_zdkd Bv3_053040_ipzk Bv3_053200_drje Bv3_053220_cxup Bv3_053470_jhre Bv3_053540_qxrs Bv3_053560_yhdc Bv3_053740_wtqc Bv3_053810_xzmt Bv3_053980_qhmi Bv3_054171z692 Bv3_054200_nmjg Bv3_054290_thsy
Bv3_054620_zdsw Bv3_054691z696 Bv3_054720_ardn Bv3_054800_gwqp Bv3_055020_ussm Bv3_055070_pqmd Bv3_055250_upod Bv3_055440_cwjs Bv3_055460_rhfh Bv3_055930_njkp Bv3_056120_eehf Bv3_056170_zstr Bv3_056240_yegx Bv3_056311z710 Bv3_056420_qxch Bv3_056431z711 Bv3_056530_zcdc Bv3_056580_tqet Bv3_056840_qxnp Bv3_056970_fpig Bv3_057060_jwdn Bv3_057280_dyix Bv3_057390_eygn Bv3_057480_wkut Bv3_057590_qsmh
Bv3_057610_ycxm Bv3_057790_gimr Bv3_057811z733 Bv3_057851z734 Bv3_057970_xsqa Bv3_058050_tjsy Bv3_058170_yhaq Bv3_058460_ccxn Bv3_058670_qxqk Bv3_058730_pedy Bv3_058770_xpam Bv3_058810_ycxy Bv3_058890_inpc Bv3_058930_ooaq Bv3_059250_ddks Bv3_059320_hkzd Bv3_059370_aqzj Bv3_059371z755 Bv3_059381z756 Bv3_059571z759 Bv3_059580_tthy Bv3_059620_npjf Bv3_060220_zjsy Bv3_060290_ario Bv3_060340_hinp
Bv3_060571z780 Bv3_060710_pkjc Bv3_060790_xywo Bv3_060850_uiro Bv3_060900_tcwq Bv3_061020_uqxg Bv3_061260_uzyk Bv3_061400_psjr Bv3_061640_umpm Bv3_061671z791 Bv3_061710_eiwy Bv3_062010_gjrj Bv3_062220_etqx Bv3_062230_cnqt Bv3_062340_hpte Bv3_062351z799 Bv3_062390_rypm Bv3_062430_yzad Bv3_062450_wgqm Bv3_062490_shgt Bv3_062560_kcar Bv3_062840_tojm Bv3_062951z805 Bv3_063060_njny Bv3_063120_phgd
Bv3_063210_gyjq Bv3_063420_jqsz Bv3_063430_uiic Bv3_063470_oydq Bv3_063550_yrsg Bv3_063580_cwxc Bv3_063600_ouny Bv3_063630_symc Bv3_063701z809 Bv3_063710_fequ Bv3_063860_wxwc Bv3_063950_rfra Bv3_064160_ypjx Bv3_064460_jhcc Bv3_064500_qqsq Bv3_064940_yqmy Bv3_065150_jnsm Bv3_065500_omra Bv3_065510_eeis Bv3_065670_rkwp Bv3_065980_aghz Bv3_066021z814 Bv3_066051z815 Bv3_066250_pjst Bv3_066390_atgi
Bv3_066470_ctjq Bv3_066760_zsrp Bv3_066940_gums Bv3_066970_jmoz Bv3_067080_znum Bv3_067160_twjk Bv3_067200_omaf Bv3_067260_zyey Bv3_067330_geyj Bv3_067590_npqs Bv3_067680_fjyy Bv3_067810_wenn Bv3_068080_hefu Bv3_068330_opaq Bv3_068390_yuzh Bv3_068460_krzm Bv3_068480_xqjo Bv3_068650_fgmk Bv3_068800_ijrw Bv3_068921z867 Bv3_068930_sahh Bv3_068960_igjr Bv3_068971z868 Bv3_068980_qhrm Bv3_069331z885
Bv3_069510_muoq Bv3_069850_woai Bv3_069870_kqew Bv3_069921z900 Bv3_070220_psqc Bv3_070330_maiw Bv3_070340_kzap Bv3_070470_irch Bv3_070491z927 Bv3_070550_owzt Bv3_070730_tgfw Bv3_070731z933 Bv3_070811z938 Bv4_070820_kfdc Bv4_070900_jkse Bv4_070910_qwod Bv4_071070_zrge Bv4_071170_rsqu Bv4_071280_wxaf Bv4_071320_gjjc Bv4_071370_coje Bv4_071650_nzfr Bv4_071670_rpwd Bv4_071850_zmgk Bv4_072410_pujt
Bv4_072460_jhsk Bv4_072570_kaxr Bv4_072580_ryfp Bv4_072880_cksm Bv4_072920_awnt Bv4_073310_dhzt Bv4_073350_jiry Bv4_073530_ppqq Bv4_073621z945 Bv4_073980_anes Bv4_074230_codg Bv4_074520_efst Bv4_074550_yxcm Bv4_074710_dczw Bv4_074960_ptar Bv4_075230_yppo Bv4_075730_oajz Bv4_075810_tohr Bv4_075930_auyq Bv4_075990_onuk Bv4_076140_yafk Bv4_076220_ewfn Bv4_076281z949 Bv4_076290_hmfk Bv4_076350_hgqf
Bv4_076410_wwmd Bv4_076570_zikj Bv4_076751z953 Bv4_077200_ocin Bv4_077230_zywi Bv4_077240_atpn Bv4_077380_thzj Bv4_077460_cqri Bv4_077480_fxtu Bv4_077530_rzzk Bv4_077540_ottz Bv4_077550_eeuc Bv4_077690_ekui Bv4_077780_umde Bv4_077820_hmhd Bv4_077880_fzpt Bv4_077890_dcjk Bv4_077990_jycn Bv4_078140_jkzt Bv4_078290_pxxw Bv4_078330_yjww Bv4_078360_ftyu Bv4_078810_uoeh Bv4_079380_pdoa Bv4_079410_tjnk
Bv4_079460_ehpi Bv4_079620_wxjf Bv4_079640_yozf Bv4_079710_piio Bv4_079780_xxpf Bv4_079950_wsqm Bv4_080120_krou Bv4_080180_apta Bv4_080340_kttz Bv4_080380_fmwo Bv4_080430_kpwm Bv4_080760_ypen Bv4_080850_jcsy Bv4_080870_pqny Bv4_080900_fedp Bv4_080950_mxfp Bv4_081140_iypf Bv4_081370_guih Bv4_081390_wsoz Bv4_081500_angk Bv4_081560_rjnz Bv4_081830_goqc Bv4_081970_zanj Bv4_082020_ugsa Bv4_082670_dfut
Bv4_082760_qpem Bv4_082950_smke Bv4_083040_yyiy Bv4_083140_fxyo Bv4_083200_zosu Bv4_083330_oekd Bv4_083390_fzck Bv4_083430_wfoh Bv4_083500_djwd Bv4_083511z1005 Bv4_083630_jofx Bv4_083780_pjwp Bv4_083850_peoe Bv4_083870_ajdh Bv4_083910_fzau Bv4_083930_rufi Bv4_084020_decz Bv4_084120_kqpu Bv4_084140_rada Bv4_084210_ngth Bv4_084230_zzyy Bv4_084420_gdoa Bv4_084421z1026 Bv4_084830_mpeg Bv4_084890_mscx
Bv4_084920_czsm Bv4_085060_gxnw Bv4_085140_xced Bv4_085170_mxdg Bv4_085190_omnk Bv4_085481z1057 Bv4_085590_meyh Bv4_085870_gcms Bv4_086080_iwtd Bv4_086101z1071 Bv4_086200_kxhp Bv4_086230_okdj Bv4_086260_skwo Bv4_086390_zsmn Bv4_086540_udpe Bv4_086550_hiqq Bv4_086560_qcqe Bv4_086720_pyic Bv4_086750_ddta Bv4_086770_qkik Bv4_086810_ozwj Bv4_086881z1096 Bv4_086960_aocs Bv4_086970_igsw Bv4_087271z1112
Bv4_087311z1113 Bv4_087551z1116 Bv4_088071z1125 Bv4_088240_hmta Bv4_088470_xzhw Bv4_088530_cksn Bv4_088570_wymk Bv4_089280_mrik Bv4_089600_fqmu Bv4_089850_gtmq Bv4_090030_zekc Bv4_090090_ixte Bv4_090390_orae Bv4_090420_sqsp Bv4_090550_fcrj Bv4_090640_ckyi Bv4_090650_fwuh Bv4_090750_qooo Bv4_091140_xstd Bv4_091450_rsqr Bv4_091470_oidd Bv4_091490_euzc Bv4_091630_zyoo Bv4_091720_nksd Bv4_091750_rown
Bv4_091930_uffm Bv4_092030_ufci Bv4_092320_ifoe Bv4_092381z1156 Bv4_092390_tuoe Bv4_092450_irht Bv4_092660_tfss Bv4_092730_zotp Bv4_092890_ywzc Bv4_093080_afxn Bv4_093090_hrge Bv4_093360_hmky Bv4_093370_uynd Bv4_093380_nuwu Bv4_093700_wran Bv4_093760_qhwn Bv4_093770_ynxj Bv4_093821z1186 Bv4_093981z1190 Bv4_093991z1193 Bv4_094020_kszs Bv4_094050_xguk Bv4_094070_gkmm Bv4_094190_wifn Bv4_094200_xcrg
Bv4_094340_fsrk Bv4_094700_akjy Bv4_094900_wsip Bv4_095010_mqht Bv4_095030_ntko Bv4_095080_xigo Bv4_095090_knhe Bv4_095331z1240 Bv4_095381z1244 Bv4_095430_rkft Bv4_095440_jsga Bv4_095470_irwa Bv4_095651z1247 Bv4_095711z1249 Bv4_095781z1250 Bv4_095810_ippo Bv4_095870_xpij Bv4_095950_jmpy Bv4_095951z1256 Bv4_096160_rkac Bv4_096250_efkq Bv4_096321z1273 Bv4_096510_zyeg Bv4_096621z1284 Bv4_096870_ehkf
Bv4_097200_wtgf Bv4_097350_okyu Bv4_097450_tnkp Bv4_097631z1308 Bv5_097760_qnkp Bv5_097860_djks Bv5_097890_kmnn Bv5_098210_qita Bv5_098420_gsoo Bv5_098450_cqnk Bv5_098520_iknp Bv5_098600_hcgi Bv5_098950_yfjs Bv5_099130_kooy Bv5_099230_hsxq Bv5_099280_kcth Bv5_099320_joxn Bv5_099340_kckq Bv5_099500_tzkz Bv5_099510_pkxw Bv5_099660_gots Bv5_099690_prpk Bv5_099750_hegi Bv5_099880_fzpw Bv5_099920_hwtr
Bv5_099960_diju Bv5_100110_wncs Bv5_100350_myee Bv5_100360_mmmt Bv5_100440_zunh Bv5_100510_ttjr Bv5_100560_ajpa Bv5_101030_wmpz Bv5_101061z1322 Bv5_101640_thfj Bv5_101670_xpru Bv5_101760_qhzw Bv5_102110_qyme Bv5_102170_nscu Bv5_102530_ukja Bv5_102600_qkex Bv5_102930_zweh Bv5_103010_rkhi Bv5_103290_mfcy Bv5_103410_twgr Bv5_103520_yqrt Bv5_103820_jmcn Bv5_103890_qqrw Bv5_103980_ohuq Bv5_104051z1344
Bv5_104060_xnon Bv5_104510_raea Bv5_104720_oodf Bv5_104911z1357 Bv5_105220_qoay Bv5_105330_xnyx Bv5_105380_qpen Bv5_105451z1360 Bv5_105590_rxqc Bv5_105611z1361 Bv5_105671z1364 Bv5_105880_nrfj Bv5_105920_onwd Bv5_105930_stfd Bv5_106440_uhjs Bv5_106460_xcfq Bv5_106490_fawt Bv5_106750_nhqz Bv5_106840_jsnp Bv5_106910_zuuh Bv5_107180_nxst Bv5_107190_yjff Bv5_107290_hfen Bv5_107630_nszm Bv5_107720_oxnj
Bv5_107781z1400 Bv5_108160_idhp Bv5_108240_eqtc Bv5_108280_ehks Bv5_108320_uwng Bv5_108420_djtu Bv5_108611z1422 Bv5_108810_gpmp Bv5_108850_zwnq Bv5_108860_tydk Bv5_108891z1429 Bv5_109000_srqi Bv5_109030_mjof Bv5_109040_dspa Bv5_109070_pmes Bv5_109080_fdxc Bv5_109420_gnzf Bv5_109470_oeyu Bv5_109471z1443 Bv5_109690_wufg Bv5_109810_yqog Bv5_109830_ssrr Bv5_109920_wtzp Bv5_109970_wohc Bv5_110011z1463
Bv5_110141z1471 Bv5_110160_ztyd Bv5_110191z1475 Bv5_110491z1487 Bv5_110510_rgeg Bv5_110610_ydci Bv5_110670_yfki Bv5_110740_ygnn Bv5_110890_sxxm Bv5_110910_gdya Bv5_110930_kxhx Bv5_110971z1504 Bv5_111001z1505 Bv5_111050_rirt Bv5_111120_khxa Bv5_111190_gqeg Bv5_111210_pjep Bv5_111270_jddy Bv5_111441z1529 Bv5_111470_fpdx Bv5_111471z1530 Bv5_111630_mdef Bv5_111690_mgfd Bv5_111940_ioxs Bv5_111970_uggh
Bv5_112060_zkua Bv5_112110_wrmi Bv5_112241z1560 Bv5_112520_xcpd Bv5_112560_pgtd Bv5_112671z1581 Bv5_112750_oqri Bv5_112781z1590 Bv5_112860_jxux Bv5_112961z1600 Bv5_113120_cwcj Bv5_113350_qyjf Bv5_113531z1611 Bv5_113600_jmim Bv5_113681z1613 Bv5_113740_hnrq Bv5_113760_qpto Bv5_113840_dnep Bv5_113960_zxur Bv5_114041z1615 Bv5_114070_rzak Bv5_114280_idwm Bv5_114290_anyq Bv5_114630_ksrw Bv5_115200_uwns
Bv5_115330_ureq Bv5_115420_hzas Bv5_115470_iiod Bv5_115480_dirf Bv5_115490_xgiq Bv5_115990_ywga Bv5_116130_fogg Bv5_116440_fwsd Bv5_116970_xzhx Bv5_117010_kroa Bv5_117030_tmuj Bv5_117180_qoxm Bv5_117240_yhsk Bv5_117700_rmhe Bv5_117850_usxp Bv5_118080_nhgi Bv5_118270_wwos Bv5_118630_scrt Bv5_118661z1654 Bv5_118780_juqg Bv5_118870_qyzg Bv5_118880_dpmw Bv5_119050_iffa Bv5_119370_crsg Bv5_119700_wrrt
Bv5_119970_ctha Bv5_120110_jwon Bv5_120250_etya Bv5_120260_uphd Bv5_120290_guss Bv5_120340_ugnh Bv5_120480_xdko Bv5_120760_hefk Bv5_120820_zqka Bv5_120900_pkmg Bv5_121090_zxzp Bv5_121200_afwf Bv5_121280_hnkw Bv5_121300_uhkr Bv5_121320_jhtu Bv5_121640_ifix Bv5_121670_dwjj Bv5_121860_gcai Bv5_121980_srcs Bv5_122350_enzf Bv5_122400_joma Bv5_122570_rchn Bv5_122710_tcka Bv5_123220_nedw Bv5_123410_kmjw
Bv5_123700_aqyy Bv5_123821z1677 Bv5_123900_rucq Bv5_123910_xrzm Bv5_123921z1679 Bv5_123941z1680 Bv5_123951z1684 Bv5_123970_qfpc Bv5_124031z1688 Bv5_124151z1696 Bv5_124170_uuki Bv5_124221z1699 Bv5_124260_imee Bv5_124300_wtsz Bv5_124320_wotq Bv5_124330_ayrk Bv5_124350_ezea Bv5_124630_jpsz Bv5_124850_aamx Bv5_124901z1722 Bv5_124910_htdn Bv5_124930_yzdj Bv5_125030_qdzn Bv5_125170_psjo Bv5_125200_itqx
Bv5_125210_gkcy Bv5_125260_ejxd Bv5_125271z1739 Bv5_125280_gkqj Bv5_125291z1740 Bv5_125380_ctxq Bv5_125400_nsyn Bv5_125441z1744 Bv5_125551z1747 Bv5_125610_jtzz Bv5_125840_udmr Bv5_125871z1749 Bv5_125900_azip Bv5_126091z1755 Bv5_126211z1762 Bv5_126250_caza Bv5_126820_nwhj Bv5_126901z1784 Bv5_127020_aeij Bv5_127030_kgxq Bv5_127060_wgsx Bv5_127071z1793 Bv5_127100_setf Bv6_127200_dtjk Bv6_127310_ukmr

Regulon: Bv1_001760_owzx targets
